Gut microbiome atlas model msp_0149: Glycine, serine and threonine metabolism
Organism: unclassified Bacteroides (metagenomic species pangenome msp_0149)
25 reactions.
The model file names no subsystems; reactions are grouped by the subsystem or pathway that their identifiers have in BiGG, VMH, KEGG or MetaCyc, so a group may be only a fragment of its pathway.

- CoA + L-2-Amino-acetoacetate → Acetyl-CoA + Glycine in the cytosol. Succinyl-CoA:glycine C-succinyl-transferase(decarboxylating) (EC 2.3.1.29, 2.3.1.37), no gene assigned.
- Glyoxalate + L-Serine ⇌ Glycine + Hydroxypyruvate in the cytosol. L-Serine:glyoxylate aminotransferase (EC 2.6.1.45), no gene assigned.
- Glycine + Acetaldehyde → L-Threonine in the cytosol. L-Threonine acetaldehyde-lyase (EC 4.1.2.5), no gene assigned.
- L-Threonine → NH3 + 2-Oxobutyrate in the cytosol. L-threonine ammonia-lyase (EC 4.3.1.19), no gene assigned.
- H2O + Glycine + 5-10-Methylenetetrahydrofolate ⇌ L-Serine + Tetrahydrofolate in the cytosol. 5,10-Methylenetetrahydrofolate:glycine hydroxymethyltransferase (EC 2.1.2.1), no gene assigned.
- L-Serine → NH3 + Pyruvate in the cytosol. L-serine ammonia-lyase (EC 4.2.1.13, 4.3.1.15, 4.3.1.17, 4.3.1.19), no gene assigned.
- Pyruvate + L-Serine ⇌ L-Alanine + Hydroxypyruvate in the cytosol. L-Serine:pyruvate aminotransferase (EC 2.6.1.51), no gene assigned.
- L-Serine + Indoleglycerol phosphate → H2O + L-Tryptophan + Glyceraldehyde3-phosphate in the cytosol. L-Serine hydro-lyase (adding indoleglycerol-phosphate) (EC 4.2.1.20), no gene assigned.
- L-Serine + H2S → H2O + L-Cysteine in the cytosol. L-Serine hydro-lyase (adding homocysteine) (EC 4.2.1.22), no gene assigned.
- L-Serine + CDP-diacylglycerol → CMP + H+ + ps_BS in the cytosol. CDPdiacylglycerol:L-serine 3-O-phosphatidyltransferase (EC 2.7.8.8), no gene assigned.
- Tetrahydrofolate + S-Aminomethyldihydrolipoylprotein ⇌ NH3 + 5-10-Methylenetetrahydrofolate + Dihydrolipolprotein in the cytosol. S-aminomethyldihydrolipoylprotein:(6S)-tetrahydrofolate (EC 2.1.2.10), no gene assigned.
- NAD + Dihydrolipolprotein ⇌ NADH + H+ + Lipoylprotein in the cytosol. dihydrolipoylprotein:NAD+ oxidoreductase (EC 1.8.1.4), no gene assigned.
- Glycine + H+ + Lipoylprotein → CO2 + S-Aminomethyldihydrolipoylprotein in the cytosol. glycine:lipoylprotein oxidoreductase (decarboxylating and (EC 1.4.4.2), no gene assigned.
- ATP + L-Aspartate + H+ ⇌ ADP + 4-Phospho-L-aspartate in the cytosol. ATP:L-aspartate 4-phosphotransferase (EC 2.7.2.4), no gene assigned.
- NADP + Phosphate + L-Aspartate4-semialdehyde ⇌ NADPH + 4-Phospho-L-aspartate in the cytosol. L-Aspartate-4-semialdehyde:NADP+ oxidoreductase (phosphorylating) (EC 1.2.1.11), no gene assigned.
- H2O + phosphoserine → Phosphate + L-Serine + H+ in the cytosol. L-O-Phosphoserine phosphohydrolase (EC 3.1.3.3), no gene assigned.
- NADH + H+ + L-2-Amino-acetoacetate → NAD + L-Threonine in the cytosol. L-Threonine:NAD+ oxidoreductase (EC 1.1.1.103), no gene assigned.
- H2O + O-Phospho-L-homoserine → Phosphate + H+ + L-Threonine in the cytosol. O-Phospho-L-homoserine phospho-lyase (adding water) (EC 4.2.3.1, 4.2.99.2), no gene assigned.
- NADH + H+ + L-Aspartate4-semialdehyde → NAD + L-Homoserine in the cytosol. L-Homoserine:NAD+ oxidoreductase (EC 1.1.1.3), no gene assigned.
- NADPH + H+ + L-Aspartate4-semialdehyde → NADP + L-Homoserine in the cytosol. L-Homoserine:NADP+ oxidoreductase (EC 1.1.1.3), no gene assigned.
- L-Allothreonine → Glycine + Acetaldehyde in the cytosol. L-Allothreonine acetaldehyde-lyase (EC 4.1.2.5), no gene assigned.
- NADH + H+ + 3-Phosphonooxypyruvate → NAD + 3-Phosphoglycerate in the cytosol. 3-Phospho-D-glycerate:NAD+ 2-oxidoreductase (EC 1.1.1.95), no gene assigned.
- 2-Oxoglutarate + phosphoserine ⇌ L-Glutamate + 3-Phosphonooxypyruvate in the cytosol. 3-Phosphoserine:2-oxoglutarate aminotransferase (EC 2.6.1.52), no gene assigned.
- L-Glutamate + L-Aspartate4-semialdehyde ⇌ 2-Oxoglutarate + L-2,4-Diaminobutyrate in the cytosol. L-2,4-diaminobutyrate:2-oxoglutarate 4-aminotransferase (EC 2.6.1.76), no gene assigned.
- H+ + L-2,4-Diaminobutyrate → CO2 + 1,3-Propanediamine in the cytosol. L-2,4-diaminobutanoate carboxy-lyase (EC 4.1.1.86), no gene assigned.